Cell cycle organisation > cytokinesis > cell-plate formation > phragmoplastin (DRP1)
Vaccinium macrocarpon, MapMan bin assignment (PLAZA 5.0)

Identifier: 13.4.2.6
Parent bin: Cell cycle organisation > cytokinesis > cell-plate formation

Genes assigned to this bin (5):
- vmacro00357
- vmacro00545
- vmacro13161
- vmacro13535
- vmacro21090
